N(7)-methylguanine-tRNA biosynthesis in Hevea brasiliensis

Class: tRNA modification. Proteins placed by automatic annotation (unreviewed entries).

Member: tRNA (guanine(46)-N(7))-methyltransferase (EC 2.1.1.33). Genes: GH714_036030 (A0A6A6KLR7)
  guanosine(46) in tRNA + S-adenosyl-L-methionine = N(7)-methylguanosine(46) in tRNA + S-adenosyl-L-homocysteine [RHEA:42708]
Other members. Genes: GH714_025401 (A0A6A6NJ09)
